Tricarboxylic acid cycle in Desulforamulus ferrireducens

Class: Carbohydrate metabolism. Proteins placed by automatic annotation (unreviewed entries).

Sub-pathway: succinate from succinyl-CoA (ligase route)
Step 1 of 1: succinate--CoA ligase (ADP-forming) (EC 6.2.1.5); succinate--CoA ligase (GDP-forming) (EC 6.2.1.4). Genes: sucD (B0537_08395, A0A1S6IWE6), sucC (B0537_08390, A0A1S6IWF3)
  succinate + ATP + CoA = succinyl-CoA + ADP + phosphate [RHEA:17661]
  GTP + succinate + CoA = succinyl-CoA + GDP + phosphate [RHEA:22120]
